Ikbip
Organism: Mus musculus (translated from human by orthology)
Identifier: E9QMH7

Regulation collected from pathway and interaction resources:
1. Ar (Androgen receptor) regulates transcription of Ikbip [HTRIdb; PMID 20610535]
2. Tp53 (Cellular tumor antigen p53) induces transcription of Ikbip [ExTRI, NTNU.Curated; PMID 15389287]
3. Binding partners, no direction known: Myog [HuRI, IntAct; PMID 25416956, 31515488, 32296183]; Snapin [HuRI, IntAct; PMID 32296183]; Washc3 [HuRI, IntAct; PMID 32296183]